MapMan bin: RNA biosynthesis > transcriptional regulation > transcription factor (LIM)
Species: Acer truncatum
Database: MapMan bin assignment (PLAZA 5.0)
Identifier: 15.5.39
Parent bin: RNA biosynthesis > transcriptional regulation

Genes assigned to this bin (6):
Atru.chr12.263, Atru.chr13.838, Atru.chr5.2333, Atru.chr5.485, Atru.chr9.2253, Atru.chr9.2418
